A KEGG organism pathway
Organism: Deinococcus soli (ex Cha et al. 2016) (Prokaryotes > Bacteria > Deinococcota > Deinococcus)
The steps and any description are KEGG's general ones. This genome's genes are matched to them by orthology.
Only part of this genome's gene assignments is listed here.

[Reaction sequence 1]
Step 1: L-Aspartate => Iminoaspartate. L-Aspartate + Oxygen <=> Iminoaspartate + Hydrogen peroxide (R00481, EC 1.4.3.16). Catalysed by L-aspartate oxidase: SY84_02090.
Step 2: Iminoaspartate => Quinolinate. Quinolinate + 2 H2O + Orthophosphate <=> Iminoaspartate + Glycerone phosphate (R04292, EC 2.5.1.72). Catalysed by quinolinate synthase: SY84_02100.
Step 3: Quinolinate => Nicotinate D-ribonucleotide. Nicotinate D-ribonucleotide + Diphosphate + CO2 <=> Quinolinate + 5-Phospho-alpha-D-ribose 1-diphosphate (R03348, EC 2.4.2.19). Catalysed by nicotinate-nucleotide pyrophosphorylase (carboxylating): SY84_02095.
Step 4: Nicotinate D-ribonucleotide <=> Deamino-NAD+. ATP + Nicotinate D-ribonucleotide <=> Diphosphate + Deamino-NAD+ (R03005, EC 2.7.7.1). Catalysed by HTH-type transcriptional regulator, transcriptional repressor of NAD biosynthesis genes: SY84_07125; bifunctional NMN adenylyltransferase/nudix hydrolase: SY84_03515, SY84_10720.
Step 5: Deamino-NAD+ => NAD+. ATP + Deamino-NAD+ + Ammonia <=> AMP + Diphosphate + NAD+ (R00189, EC 6.3.1.5). Catalysed by NAD+ synthase: SY84_03530.

[Further reactions]
* Nicotinate D-ribonucleotide <=> Nicotinate. Nicotinate D-ribonucleotide + Diphosphate + ADP + Orthophosphate <=> Nicotinate + 5-Phospho-alpha-D-ribose 1-diphosphate + ATP + H2O + H+ (R01724, EC 6.3.4.21). Catalysed by nicotinate phosphoribosyltransferase: SY84_03520.
* Nicotinate D-ribonucleotide => Nicotinate D-ribonucleoside. Nicotinate D-ribonucleotide + H2O <=> Nicotinate D-ribonucleoside + Orthophosphate (R03346, EC 3.1.3.5). Catalysed by 5'-nucleotidase: SY84_04565; 5'/3'-nucleotidase: SY84_09195.
* Nicotinate D-ribonucleoside <=> Nicotinate. Nicotinate D-ribonucleoside + Orthophosphate <=> Nicotinate + alpha-D-Ribose 1-phosphate + H+ (R02295, EC 2.4.2.1). Catalysed by purine-nucleoside phosphorylase: SY84_03920, SY84_14850.
* Deamino-NAD+ => Nicotinate D-ribonucleotide. Deamino-NAD+ + H2O <=> AMP + Nicotinate D-ribonucleotide (R03004, EC 3.6.1.22). Catalysed by NAD+ diphosphatase: SY84_01940.
* NAD+ => Nicotinamide D-ribonucleotide. NAD+ + H2O <=> AMP + Nicotinamide D-ribonucleotide (R00103, EC 3.6.1.22). Catalysed by NAD+ diphosphatase: SY84_01940.
* Nicotinamide D-ribonucleotide <=> NAD+. ATP + Nicotinamide D-ribonucleotide <=> Diphosphate + NAD+ (R00137, EC 2.7.7.1). Catalysed by HTH-type transcriptional regulator, transcriptional repressor of NAD biosynthesis genes: SY84_07125; bifunctional NMN adenylyltransferase/nudix hydrolase: SY84_03515, SY84_10720.
* NAD+ => Nicotinamide. NAD+ + Histone N6-acetyl-L-lysine + H2O <=> Nicotinamide + Histone-L-lysine + O-Acetyl-ADP-ribose + H+ (R10633, EC 2.3.1.286). Catalysed by NAD-dependent protein deacetylase/lipoamidase: SY84_07190.
* NAD+ => Nicotinamide. NAD+ + Protein N6-acetyl-L-lysine + H2O <=> Nicotinamide + Protein lysine + O-Acetyl-ADP-ribose + H+ (R10634, EC 2.3.1.286). Catalysed by NAD-dependent protein deacetylase/lipoamidase: SY84_07190.
* Nicotinamide D-ribonucleotide <=> Nicotinamide. Nicotinamide D-ribonucleotide + Diphosphate <=> Nicotinamide + 5-Phospho-alpha-D-ribose 1-diphosphate (R01271, EC 2.4.2.12). Catalysed by nicotinamide phosphoribosyltransferase: SY84_11270.
* Nicotinamide D-ribonucleotide => Nicotinamide-beta-riboside. Nicotinamide D-ribonucleotide + H2O <=> Nicotinamide-beta-riboside + Orthophosphate (R02323, EC 3.1.3.5). Catalysed by 5'-nucleotidase: SY84_04565; 5'/3'-nucleotidase: SY84_09195.
* Nicotinamide-beta-riboside <=> Nicotinamide. Nicotinamide-beta-riboside + Orthophosphate <=> Nicotinamide + alpha-D-Ribose 1-phosphate (R02294, EC 2.4.2.1). Catalysed by purine-nucleoside phosphorylase: SY84_03920, SY84_14850.
* Nicotinamide-beta-riboside => Nicotinamide D-ribonucleotide. ATP + Nicotinamide-beta-riboside <=> ADP + Nicotinamide D-ribonucleotide (R02324, EC 2.7.1.22). Catalysed by HTH-type transcriptional regulator, transcriptional repressor of NAD biosynthesis genes: SY84_07125.

Name of this pathway: Nicotinate and nicotinamide metabolism - Deinococcus soli (ex Cha et al. 2016)
KEGG pathway dch00760
Class: Metabolism > Metabolism of cofactors and vitamins
